# Amino acid metabolism > degradation > methionine > methionine gamma-lyase

Organism: Medicago truncatula
Source: MapMan bin assignment (PLAZA 5.0)

Genes assigned to this bin (2):
- Medtr3g080850
- Medtr1g077890

Identifier: 4.2.9.1
Parent bin: Amino acid metabolism > degradation > methionine
